A KEGG organism pathway
Organism: Methanobacterium sp. BAmetb5 (Prokaryotes > Archaea > Methanobacteriota > Methanobacterium)
The steps and any description are KEGG's general ones. This genome's genes are matched to them by orthology.

## Reactions
* L-Aspartate => 4-Phospho-L-aspartate. ATP + L-Aspartate <=> ADP + 4-Phospho-L-aspartate (R00480, EC 2.7.2.4). Catalysed by aspartate kinase: CIT02_03095.
* Pyruvate + L-Aspartate 4-semialdehyde => (2S,4S)-4-Hydroxy-2,3,4,5-tetrahydrodipicolinate. L-Aspartate 4-semialdehyde + Pyruvate <=> (2S,4S)-4-Hydroxy-2,3,4,5-tetrahydrodipicolinate + H2O (R10147, EC 4.3.3.7). Catalysed by 4-hydroxy-tetrahydrodipicolinate synthase: CIT02_03090.
* (2S,4S)-4-Hydroxy-2,3,4,5-tetrahydrodipicolinate => 2,3,4,5-Tetrahydrodipicolinate. 2,3,4,5-Tetrahydrodipicolinate + NAD+ + H2O <=> (2S,4S)-4-Hydroxy-2,3,4,5-tetrahydrodipicolinate + NADH + H+ (R04198, EC 1.17.1.8). Catalysed by 4-hydroxy-tetrahydrodipicolinate reductase: dapB (CIT02_00090), dapB (CIT02_03085).
* (2S,4S)-4-Hydroxy-2,3,4,5-tetrahydrodipicolinate => 2,3,4,5-Tetrahydrodipicolinate. 2,3,4,5-Tetrahydrodipicolinate + NADP+ + H2O <=> (2S,4S)-4-Hydroxy-2,3,4,5-tetrahydrodipicolinate + NADPH + H+ (R04199, EC 1.17.1.8). Catalysed by 4-hydroxy-tetrahydrodipicolinate reductase: dapB.

## Other genes on the map
* asd (CIT02_03080): aspartate-semialdehyde dehydrogenase [K00133; EC 1.2.1.11]

This pathway is Monobactam biosynthesis - Methanobacterium sp. BAmetb5.
KEGG pathway meto00261
Class: Metabolism > Biosynthesis of other secondary metabolites
